Adenosylcobalamin biosynthesis in Achromobacter insolitus

Class: Cofactor biosynthesis. Proteins placed by automatic annotation (unreviewed entries).

Sub-pathway: precorrin-2 from uroporphyrinogen III
Step 1 of 1: uroporphyrinogen-III C-methyltransferase (EC 2.1.1.107); precorrin-2 dehydrogenase (EC 1.3.1.76); sirohydrochlorin ferrochelatase (EC 4.99.1.4). Genes: cysG (LMG6000_01700, A0A6S7F7C1)
  uroporphyrinogen III + 2 S-adenosyl-L-methionine = precorrin-2 + 2 S-adenosyl-L-homocysteine + H(+) [RHEA:32459]
  precorrin-2 + NAD(+) = sirohydrochlorin + NADH + 2 H(+) [RHEA:15613]
  siroheme + 2 H(+) = sirohydrochlorin + Fe(2+) [RHEA:24360]
